# Amino sugar and nucleotide sugar metabolism - Spongiibacter sp. IMCC21906
KEGG pathway spoi00520
Organism: Spongiibacter sp. IMCC21906 (Prokaryotes > Bacteria > other Gammaproteobacteria > Spongiibacter)
Genes are placed on KEGG's reference pathway by orthology. The organism may not use every step.
Class: Metabolism > Glycan biosynthesis and metabolism

UDP-MurNAc biosynthesis, Fru-6P => UDP-MurNAc (module M00995, complete in this genome):
Step 1: D-Fructose 6-phosphate => D-Glucosamine 6-phosphate. L-Glutamine + D-Fructose 6-phosphate <=> L-Glutamate + D-Glucosamine 6-phosphate (R00768, EC 2.6.1.16). Catalysed by glutamine---fructose-6-phosphate transaminase (isomerizing): IMCC21906_01032, IMCC21906_00406.
Step 2: D-Glucosamine 6-phosphate <=> alpha-D-Glucosamine 1-phosphate. alpha-D-Glucosamine 1-phosphate <=> D-Glucosamine 6-phosphate (R02060, EC 5.4.2.10). Catalysed by phosphoglucosamine mutase: IMCC21906_03127.
Step 3: alpha-D-Glucosamine 1-phosphate => N-Acetyl-alpha-D-glucosamine 1-phosphate. Acetyl-CoA + alpha-D-Glucosamine 1-phosphate <=> CoA + N-Acetyl-alpha-D-glucosamine 1-phosphate (R05332, EC 2.3.1.157). Catalysed by bifunctional UDP-N-acetylglucosamine pyrophosphorylase / glucosamine-1-phosphate N-acetyltransferase: IMCC21906_00407.
Step 4: N-Acetyl-alpha-D-glucosamine 1-phosphate => UDP-N-acetyl-alpha-D-glucosamine. UTP + N-Acetyl-alpha-D-glucosamine 1-phosphate <=> Diphosphate + UDP-N-acetyl-alpha-D-glucosamine (R00416, EC 2.7.7.23). Catalysed by bifunctional UDP-N-acetylglucosamine pyrophosphorylase / glucosamine-1-phosphate N-acetyltransferase: IMCC21906_00407.
Step 5: UDP-N-acetyl-alpha-D-glucosamine => UDP-N-acetyl-3-(1-carboxyvinyl)-D-glucosamine. Phosphoenolpyruvate + UDP-N-acetyl-alpha-D-glucosamine <=> UDP-N-acetyl-3-(1-carboxyvinyl)-D-glucosamine + Orthophosphate (R00660, EC 2.5.1.7). Catalysed by UDP-N-acetylglucosamine 1-carboxyvinyltransferase: IMCC21906_01188.
Step 6: UDP-N-acetyl-3-(1-carboxyvinyl)-D-glucosamine => UDP-N-acetylmuramate. UDP-N-acetylmuramate + NAD+ <=> UDP-N-acetyl-3-(1-carboxyvinyl)-D-glucosamine + NADH + H+ (R03191, EC 1.3.1.98). Catalysed by UDP-N-acetylmuramate dehydrogenase: IMCC21906_02034. Alternatively: UDP-N-acetylmuramate + NADP+ <=> UDP-N-acetyl-3-(1-carboxyvinyl)-D-glucosamine + NADPH + H+ (R03192, EC 1.3.1.98). Catalysed by UDP-N-acetylmuramate dehydrogenase: IMCC21906_02034.

UDP-MurNAc biosynthesis, anhMurNAc => UDP-MurNAc (module M00996, complete in this genome):
Step 1: 1,6-Anhydro-N-acetyl-beta-muramate => N-Acetylmuramic acid 6-phosphate. ATP + 1,6-Anhydro-N-acetyl-beta-muramate + H2O <=> ADP + N-Acetylmuramic acid 6-phosphate (R12755, EC 2.7.1.170). Catalysed by anhydro-N-acetylmuramic acid kinase: IMCC21906_00883.
Step 2: N-Acetylmuramic acid 6-phosphate => N-Acetylmuramate. N-Acetylmuramic acid 6-phosphate + H2O <=> N-Acetylmuramate + Orthophosphate (R11785, EC 3.1.3.105). Catalysed by N-acetyl-D-muramate 6-phosphate phosphatase: IMCC21906_02405.
Step 3: N-Acetylmuramate => N-Acetylmuramic acid alpha-1-phosphate. N-Acetylmuramate + ATP <=> N-Acetylmuramic acid alpha-1-phosphate + ADP (R11024, EC 2.7.1.221). Catalysed by N-acetylmuramate 1-kinase: IMCC21906_01518.
Step 4: N-Acetylmuramic acid alpha-1-phosphate => UDP-N-acetylmuramate. N-Acetylmuramic acid alpha-1-phosphate + UTP <=> UDP-N-acetylmuramate + Diphosphate (R11025, EC 2.7.7.99). Catalysed by N-acetyl-alpha-D-muramate 1-phosphate uridylyltransferase: IMCC21906_01519.

UDP-Glc biosynthesis, Glc => UDP-Glc (module M00549, complete in this genome):
Step 1: alpha-D-Glucose => alpha-D-Glucose 6-phosphate. ATP + alpha-D-Glucose <=> ADP + alpha-D-Glucose 6-phosphate (R01786, EC 2.7.1.2). Catalysed by glucokinase: IMCC21906_03036.
Step 2: alpha-D-Glucose 6-phosphate <=> D-Glucose 1-phosphate. D-Glucose 1-phosphate <=> alpha-D-Glucose 6-phosphate (R00959, EC 5.4.2.2). Catalysed by phosphomannomutase / phosphoglucomutase: IMCC21906_00289.
Step 3: D-Glucose 1-phosphate <=> UDP-glucose. UTP + D-Glucose 1-phosphate <=> Diphosphate + UDP-glucose (R00289, EC 2.7.7.9). Catalysed by UTP--glucose-1-phosphate uridylyltransferase: IMCC21906_00950.

GDP-Man biosynthesis, Man => GDP-Man (module M01015, partly present):
Step 1: D-Mannose => D-Mannose 6-phosphate. Reaction R01326. No gene is listed for this step.
Step 2: D-Mannose 6-phosphate <=> D-Mannose 1-phosphate (R01818, EC 5.4.2.8). Catalysed by phosphomannomutase: IMCC21906_00951; phosphomannomutase / phosphoglucomutase: IMCC21906_00289.
Step 3: D-Mannose 1-phosphate <=> GDP-mannose. GTP + D-Mannose 1-phosphate <=> Diphosphate + GDP-mannose (R00885, EC 2.7.7.13). Catalysed by mannose-1-phosphate guanylyltransferase: IMCC21906_00144, IMCC21906_00136.

Further reactions:
UDP-glucose => UDP-glucuronate. UDP-glucose + H2O + 2 NAD+ <=> UDP-glucuronate + 2 NADH + 2 H+ (R00286, EC 1.1.1.22). Catalysed by UDPglucose 6-dehydrogenase: IMCC21906_00138.
UDP-glucose <=> UDP-alpha-D-galactose (R00291, EC 5.1.3.2). Catalysed by UDP-glucose 4-epimerase: IMCC21906_00137.
N-Acetyl-D-glucosamine => N-Acetyl-alpha-D-glucosamine 1-phosphate. N-Acetyl-D-glucosamine + ATP <=> N-Acetyl-alpha-D-glucosamine 1-phosphate + ADP (R08968, EC 2.7.1.162, 2.7.1.-). Catalysed by N-acetylmuramate 1-kinase: IMCC21906_01518.
alpha-D-Glucose 6-phosphate <=> beta-D-Fructose 6-phosphate (R02740, EC 5.3.1.9). Catalysed by glucose-6-phosphate isomerase: IMCC21906_00952.
alpha-D-Glucose 6-phosphate <=> D-Fructose 6-phosphate (R13199, EC 5.3.1.9). Catalysed by glucose-6-phosphate isomerase: IMCC21906_00952.
UDP-glucose => UDP-6-sulfoquinovose. UDP-glucose + Sulfite <=> UDP-6-sulfoquinovose + H2O (R05775, EC 3.13.1.1). Catalysed by UDP-sulfoquinovose synthase: IMCC21906_01045.
GDP-L-fucose <=> GDP-4-dehydro-6-deoxy-D-mannose. GDP-L-fucose + NADP+ <=> GDP-4-dehydro-6-deoxy-D-mannose + NADPH + H+ (R05692, EC 1.1.1.271). Catalysed by GDP-L-fucose synthase: IMCC21906_00150.
D-Fructose => D-Fructose 6-phosphate. ATP + D-Fructose <=> ADP + D-Fructose 6-phosphate (R00760, EC 2.7.1.4). Catalysed by fructokinase: IMCC21906_01239.

Other genes on the map:
IMCC21906_00151: GDP-mannose 4,6-dehydratase [K01711; EC 4.2.1.47]

Modules complete in this genome:
UDP-Glc biosynthesis, Glc => UDP-Glc (M00549)
UDP-GlcNAc biosynthesis, prokaryotes, Fru-6P => UDP-GlcNAc (M00909)
UDP-MurNAc biosynthesis, Fru-6P => UDP-MurNAc (M00995)
UDP-MurNAc biosynthesis, anhMurNAc => UDP-MurNAc (M00996)
